Psychrobacter_glaciei_S33_bc28_testmultiplegenomes (TheMEMOLab/SalmonMicrobialGenomeAtlas_SMGA): Exchange/demand reaction
Organism: Psychrobacter glaciei
85 reactions and 107 genes.

1. Demand for ATP, Cytosolic (DM_atp_c_)
   ATP + H2O -> ADP + H+ + phosphate  (cytosol)

2. DNA replication (dreplication)
   -> DNA replication  (cytosol)
   Genes: (Psychrobacter_glaciei_S33_bc28__testmultiplegenomes.RAST.CDS.750 or Psychrobacter_glaciei_S33_bc28__testmultiplegenomes.RAST.CDS.749) or (Psychrobacter_glaciei_S33_bc28__testmultiplegenomes.RAST.CDS.2178 and (Psychrobacter_glaciei_S33_bc28__testmultiplegenomes.RAST.CDS.1744 or Psychrobacter_glaciei_S33_bc28__testmultiplegenomes.RAST.CDS.1745) and Psychrobacter_glaciei_S33_bc28__testmultiplegenomes.RAST.CDS.155 and Psychrobacter_glaciei_S33_bc28__testmultiplegenomes.RAST.CDS.986 and Psychrobacter_glaciei_S33_bc28__testmultiplegenomes.RAST.CDS.2639 and Psychrobacter_glaciei_S33_bc28__testmultiplegenomes.RAST.CDS.2640 and Psychrobacter_glaciei_S33_bc28__testmultiplegenomes.RAST.CDS.567 and Psychrobacter_glaciei_S33_bc28__testmultiplegenomes.RAST.CDS.2496 and Psychrobacter_glaciei_S33_bc28__testmultiplegenomes.RAST.CDS.1213 and Psychrobacter_glaciei_S33_bc28__testmultiplegenomes.RAST.CDS.1087 and Psychrobacter_glaciei_S33_bc28__testmultiplegenomes.RAST.CDS.423 and Psychrobacter_glaciei_S33_bc28__testmultiplegenomes.RAST.CDS.1158 and Psychrobacter_glaciei_S33_bc28__testmultiplegenomes.RAST.CDS.1748 and Psychrobacter_glaciei_S33_bc28__testmultiplegenomes.RAST.CDS.1746) or Psychrobacter_glaciei_S33_bc28__testmultiplegenomes.RAST.CDS.1808 or Psychrobacter_glaciei_S33_bc28__testmultiplegenomes.RAST.CDS.48

3. Protein biosynthesis (pbiosynthesis)
   -> Protein biosynthesis  (cytosol)
   Genes: (Psychrobacter_glaciei_S33_bc28__testmultiplegenomes.RAST.CDS.1538 and Psychrobacter_glaciei_S33_bc28__testmultiplegenomes.RAST.CDS.1505 and Psychrobacter_glaciei_S33_bc28__testmultiplegenomes.RAST.CDS.2402 and Psychrobacter_glaciei_S33_bc28__testmultiplegenomes.RAST.CDS.2637 and Psychrobacter_glaciei_S33_bc28__testmultiplegenomes.RAST.CDS.654 and Psychrobacter_glaciei_S33_bc28__testmultiplegenomes.RAST.CDS.2404 and Psychrobacter_glaciei_S33_bc28__testmultiplegenomes.RAST.CDS.1467 and Psychrobacter_glaciei_S33_bc28__testmultiplegenomes.RAST.CDS.1403 and Psychrobacter_glaciei_S33_bc28__testmultiplegenomes.RAST.CDS.2417 and Psychrobacter_glaciei_S33_bc28__testmultiplegenomes.RAST.CDS.2403 and (Psychrobacter_glaciei_S33_bc28__testmultiplegenomes.RAST.CDS.2642 or Psychrobacter_glaciei_S33_bc28__testmultiplegenomes.RAST.CDS.2641) and Psychrobacter_glaciei_S33_bc28__testmultiplegenomes.RAST.CDS.2392 and Psychrobacter_glaciei_S33_bc28__testmultiplegenomes.RAST.CDS.2040 and Psychrobacter_glaciei_S33_bc28__testmultiplegenomes.RAST.CDS.2418 and Psychrobacter_glaciei_S33_bc28__testmultiplegenomes.RAST.CDS.2636 and Psychrobacter_glaciei_S33_bc28__testmultiplegenomes.RAST.CDS.2915 and Psychrobacter_glaciei_S33_bc28__testmultiplegenomes.RAST.CDS.2644 and Psychrobacter_glaciei_S33_bc28__testmultiplegenomes.RAST.CDS.2415 and Psychrobacter_glaciei_S33_bc28__testmultiplegenomes.RAST.CDS.1404 and Psychrobacter_glaciei_S33_bc28__testmultiplegenomes.RAST.CDS.2420 and Psychrobacter_glaciei_S33_bc28__testmultiplegenomes.RAST.CDS.2498 and Psychrobacter_glaciei_S33_bc28__testmultiplegenomes.RAST.CDS.2409 and Psychrobacter_glaciei_S33_bc28__testmultiplegenomes.RAST.CDS.2423 and Psychrobacter_glaciei_S33_bc28__testmultiplegenomes.RAST.CDS.1269 and Psychrobacter_glaciei_S33_bc28__testmultiplegenomes.RAST.CDS.1267 and Psychrobacter_glaciei_S33_bc28__testmultiplegenomes.RAST.CDS.1354 and Psychrobacter_glaciei_S33_bc28__testmultiplegenomes.RAST.CDS.2424 and Psychrobacter_glaciei_S33_bc28__testmultiplegenomes.RAST.CDS.425 and Psychrobacter_glaciei_S33_bc28__testmultiplegenomes.RAST.CDS.1411 and Psychrobacter_glaciei_S33_bc28__testmultiplegenomes.RAST.CDS.2592 and Psychrobacter_glaciei_S33_bc28__testmultiplegenomes.RAST.CDS.1560 and Psychrobacter_glaciei_S33_bc28__testmultiplegenomes.RAST.CDS.2412 and Psychrobacter_glaciei_S33_bc28__testmultiplegenomes.RAST.CDS.2732 and Psychrobacter_glaciei_S33_bc28__testmultiplegenomes.RAST.CDS.2406 and Psychrobacter_glaciei_S33_bc28__testmultiplegenomes.RAST.CDS.2229 and Psychrobacter_glaciei_S33_bc28__testmultiplegenomes.RAST.CDS.2419 and Psychrobacter_glaciei_S33_bc28__testmultiplegenomes.RAST.CDS.1669 and Psychrobacter_glaciei_S33_bc28__testmultiplegenomes.RAST.CDS.2401 and Psychrobacter_glaciei_S33_bc28__testmultiplegenomes.RAST.CDS.1195 and Psychrobacter_glaciei_S33_bc28__testmultiplegenomes.RAST.CDS.1743 and Psychrobacter_glaciei_S33_bc28__testmultiplegenomes.RAST.CDS.1539 and Psychrobacter_glaciei_S33_bc28__testmultiplegenomes.RAST.CDS.1540 and Psychrobacter_glaciei_S33_bc28__testmultiplegenomes.RAST.CDS.1537 and Psychrobacter_glaciei_S33_bc28__testmultiplegenomes.RAST.CDS.2414 and Psychrobacter_glaciei_S33_bc28__testmultiplegenomes.RAST.CDS.1841 and Psychrobacter_glaciei_S33_bc28__testmultiplegenomes.RAST.CDS.2413 and Psychrobacter_glaciei_S33_bc28__testmultiplegenomes.RAST.CDS.2405 and Psychrobacter_glaciei_S33_bc28__testmultiplegenomes.RAST.CDS.2400 and Psychrobacter_glaciei_S33_bc28__testmultiplegenomes.RAST.CDS.919 and Psychrobacter_glaciei_S33_bc28__testmultiplegenomes.RAST.CDS.2408 and Psychrobacter_glaciei_S33_bc28__testmultiplegenomes.RAST.CDS.2391 and Psychrobacter_glaciei_S33_bc28__testmultiplegenomes.RAST.CDS.2428 and Psychrobacter_glaciei_S33_bc28__testmultiplegenomes.RAST.CDS.2645 and Psychrobacter_glaciei_S33_bc28__testmultiplegenomes.RAST.CDS.652 and Psychrobacter_glaciei_S33_bc28__testmultiplegenomes.RAST.CDS.2407 and Psychrobacter_glaciei_S33_bc28__testmultiplegenomes.RAST.CDS.2393 and Psychrobacter_glaciei_S33_bc28__testmultiplegenomes.RAST.CDS.653 and Psychrobacter_glaciei_S33_bc28__testmultiplegenomes.RAST.CDS.2411 and Psychrobacter_glaciei_S33_bc28__testmultiplegenomes.RAST.CDS.2410 and (Psychrobacter_glaciei_S33_bc28__testmultiplegenomes.RAST.CDS.2425 or Psychrobacter_glaciei_S33_bc28__testmultiplegenomes.RAST.CDS.2426) and Psychrobacter_glaciei_S33_bc28__testmultiplegenomes.RAST.CDS.1033 and Psychrobacter_glaciei_S33_bc28__testmultiplegenomes.RAST.CDS.2416 and Psychrobacter_glaciei_S33_bc28__testmultiplegenomes.RAST.CDS.2243 and Psychrobacter_glaciei_S33_bc28__testmultiplegenomes.RAST.CDS.820 and Psychrobacter_glaciei_S33_bc28__testmultiplegenomes.RAST.CDS.2432 and Psychrobacter_glaciei_S33_bc28__testmultiplegenomes.RAST.CDS.1563 and Psychrobacter_glaciei_S33_bc28__testmultiplegenomes.RAST.CDS.1433 and Psychrobacter_glaciei_S33_bc28__testmultiplegenomes.RAST.CDS.1410 and Psychrobacter_glaciei_S33_bc28__testmultiplegenomes.RAST.CDS.117 and Psychrobacter_glaciei_S33_bc28__testmultiplegenomes.RAST.CDS.1615 and Psychrobacter_glaciei_S33_bc28__testmultiplegenomes.RAST.CDS.2422 and Psychrobacter_glaciei_S33_bc28__testmultiplegenomes.RAST.CDS.1734 and Psychrobacter_glaciei_S33_bc28__testmultiplegenomes.RAST.CDS.1196) or Psychrobacter_glaciei_S33_bc28__testmultiplegenomes.RAST.CDS.1969 or Psychrobacter_glaciei_S33_bc28__testmultiplegenomes.RAST.CDS.1978 or Psychrobacter_glaciei_S33_bc28__testmultiplegenomes.RAST.CDS.1405 or Psychrobacter_glaciei_S33_bc28__testmultiplegenomes.RAST.CDS.1402

4. RNA transcription (rtranscription)
   -> RNA transcription  (cytosol)
   Genes: (Psychrobacter_glaciei_S33_bc28__testmultiplegenomes.RAST.CDS.1401 or Psychrobacter_glaciei_S33_bc28__testmultiplegenomes.RAST.CDS.1400) and (Psychrobacter_glaciei_S33_bc28__testmultiplegenomes.RAST.CDS.1833 or Psychrobacter_glaciei_S33_bc28__testmultiplegenomes.RAST.CDS.1834) and Psychrobacter_glaciei_S33_bc28__testmultiplegenomes.RAST.CDS.1742 and Psychrobacter_glaciei_S33_bc28__testmultiplegenomes.RAST.CDS.47 and Psychrobacter_glaciei_S33_bc28__testmultiplegenomes.RAST.CDS.1182 and Psychrobacter_glaciei_S33_bc28__testmultiplegenomes.RAST.CDS.2427 and Psychrobacter_glaciei_S33_bc28__testmultiplegenomes.RAST.CDS.2207 and (Psychrobacter_glaciei_S33_bc28__testmultiplegenomes.RAST.CDS.1401 or Psychrobacter_glaciei_S33_bc28__testmultiplegenomes.RAST.CDS.1400)

Boundary reactions, cytosol, leaves the system: 5-deoxyribose; KDO(2)-lipid IV(A) with laurate.

Boundary reactions, extracellular space, both ways: 1,2-Diacyl-sn-glycerol (dioctadecanoyl, n-C18:0); 2-Hydroxyphenylacetate; Acetate; Acetoacetate; Acetaldehyde; Adenosylcobalamin; D-alanine; L-alanine; D-Alanyl-D-alanine; L-arginine; L-asparagine; L-aspartate; (R)-3-hydroxybutyrate; Biotin; Butyrate; benzoate; Benzamide; calcium(2+); Cob(I)alamin; Cob(II)alamin; Cadmium; L-cysteinylglycine; Choline; Chloride; Carbon dioxide; Co2+; Cu2+; laurate; Ethanol; Fe3+; glycolaldehyde; L-glutamate; Glycine; glycine betaine; proton; Water; Hg2+; L-histidine; L-isoleucine; potassium; D-lactate; L-leucine; L-lysine; D-Methionine; L-methionine; L-methionine-R-sulfoxide; L-Methionine Sulfoxide; magnesium; Mn2+; Sodium; Ammonium; nickel; NMN; O2; Ornithine; oxalate(2-); Lead; L-phenylalanine; Protoheme; hydrogenphosphate; (R)-Pantothenate; Diphosphate; L-proline; Putrescine; Pyridoxal; Riboflavin; Siroheme; sulfate; Spermidine; Succinate; Thiamin; Thymine; L-tryptophan; thiosulfate(2-); tetradecanoate (n-C14:0); uracil; L-valine; Zinc.

Boundary reactions, cytosol, both ways: Produced biomass.

Genes: Psychrobacter_glaciei_S33_bc28__testmultiplegenomes.RAST.CDS.750, Psychrobacter_glaciei_S33_bc28__testmultiplegenomes.RAST.CDS.749, Psychrobacter_glaciei_S33_bc28__testmultiplegenomes.RAST.CDS.2178, Psychrobacter_glaciei_S33_bc28__testmultiplegenomes.RAST.CDS.1744, Psychrobacter_glaciei_S33_bc28__testmultiplegenomes.RAST.CDS.1745, Psychrobacter_glaciei_S33_bc28__testmultiplegenomes.RAST.CDS.155, Psychrobacter_glaciei_S33_bc28__testmultiplegenomes.RAST.CDS.986, Psychrobacter_glaciei_S33_bc28__testmultiplegenomes.RAST.CDS.2639, Psychrobacter_glaciei_S33_bc28__testmultiplegenomes.RAST.CDS.2640, Psychrobacter_glaciei_S33_bc28__testmultiplegenomes.RAST.CDS.567, Psychrobacter_glaciei_S33_bc28__testmultiplegenomes.RAST.CDS.2496, Psychrobacter_glaciei_S33_bc28__testmultiplegenomes.RAST.CDS.1213, Psychrobacter_glaciei_S33_bc28__testmultiplegenomes.RAST.CDS.1087, Psychrobacter_glaciei_S33_bc28__testmultiplegenomes.RAST.CDS.423, Psychrobacter_glaciei_S33_bc28__testmultiplegenomes.RAST.CDS.1158, Psychrobacter_glaciei_S33_bc28__testmultiplegenomes.RAST.CDS.1748, Psychrobacter_glaciei_S33_bc28__testmultiplegenomes.RAST.CDS.1746, Psychrobacter_glaciei_S33_bc28__testmultiplegenomes.RAST.CDS.1808, Psychrobacter_glaciei_S33_bc28__testmultiplegenomes.RAST.CDS.48, Psychrobacter_glaciei_S33_bc28__testmultiplegenomes.RAST.CDS.1538, Psychrobacter_glaciei_S33_bc28__testmultiplegenomes.RAST.CDS.1505, Psychrobacter_glaciei_S33_bc28__testmultiplegenomes.RAST.CDS.2402, Psychrobacter_glaciei_S33_bc28__testmultiplegenomes.RAST.CDS.2637, Psychrobacter_glaciei_S33_bc28__testmultiplegenomes.RAST.CDS.654, Psychrobacter_glaciei_S33_bc28__testmultiplegenomes.RAST.CDS.2404, Psychrobacter_glaciei_S33_bc28__testmultiplegenomes.RAST.CDS.1467, Psychrobacter_glaciei_S33_bc28__testmultiplegenomes.RAST.CDS.1403, Psychrobacter_glaciei_S33_bc28__testmultiplegenomes.RAST.CDS.2417, Psychrobacter_glaciei_S33_bc28__testmultiplegenomes.RAST.CDS.2403, Psychrobacter_glaciei_S33_bc28__testmultiplegenomes.RAST.CDS.2642, Psychrobacter_glaciei_S33_bc28__testmultiplegenomes.RAST.CDS.2641, Psychrobacter_glaciei_S33_bc28__testmultiplegenomes.RAST.CDS.2392, Psychrobacter_glaciei_S33_bc28__testmultiplegenomes.RAST.CDS.2040, Psychrobacter_glaciei_S33_bc28__testmultiplegenomes.RAST.CDS.2418, Psychrobacter_glaciei_S33_bc28__testmultiplegenomes.RAST.CDS.2636, Psychrobacter_glaciei_S33_bc28__testmultiplegenomes.RAST.CDS.2915, Psychrobacter_glaciei_S33_bc28__testmultiplegenomes.RAST.CDS.2644, Psychrobacter_glaciei_S33_bc28__testmultiplegenomes.RAST.CDS.2415, Psychrobacter_glaciei_S33_bc28__testmultiplegenomes.RAST.CDS.1404, Psychrobacter_glaciei_S33_bc28__testmultiplegenomes.RAST.CDS.2420, Psychrobacter_glaciei_S33_bc28__testmultiplegenomes.RAST.CDS.2498, Psychrobacter_glaciei_S33_bc28__testmultiplegenomes.RAST.CDS.2409, Psychrobacter_glaciei_S33_bc28__testmultiplegenomes.RAST.CDS.2423, Psychrobacter_glaciei_S33_bc28__testmultiplegenomes.RAST.CDS.1269, Psychrobacter_glaciei_S33_bc28__testmultiplegenomes.RAST.CDS.1267, Psychrobacter_glaciei_S33_bc28__testmultiplegenomes.RAST.CDS.1354, Psychrobacter_glaciei_S33_bc28__testmultiplegenomes.RAST.CDS.2424, Psychrobacter_glaciei_S33_bc28__testmultiplegenomes.RAST.CDS.425, Psychrobacter_glaciei_S33_bc28__testmultiplegenomes.RAST.CDS.1411, Psychrobacter_glaciei_S33_bc28__testmultiplegenomes.RAST.CDS.2592, Psychrobacter_glaciei_S33_bc28__testmultiplegenomes.RAST.CDS.1560, Psychrobacter_glaciei_S33_bc28__testmultiplegenomes.RAST.CDS.2412, Psychrobacter_glaciei_S33_bc28__testmultiplegenomes.RAST.CDS.2732, Psychrobacter_glaciei_S33_bc28__testmultiplegenomes.RAST.CDS.2406, Psychrobacter_glaciei_S33_bc28__testmultiplegenomes.RAST.CDS.2229, Psychrobacter_glaciei_S33_bc28__testmultiplegenomes.RAST.CDS.2419, Psychrobacter_glaciei_S33_bc28__testmultiplegenomes.RAST.CDS.1669, Psychrobacter_glaciei_S33_bc28__testmultiplegenomes.RAST.CDS.2401, Psychrobacter_glaciei_S33_bc28__testmultiplegenomes.RAST.CDS.1195, Psychrobacter_glaciei_S33_bc28__testmultiplegenomes.RAST.CDS.1743, Psychrobacter_glaciei_S33_bc28__testmultiplegenomes.RAST.CDS.1539, Psychrobacter_glaciei_S33_bc28__testmultiplegenomes.RAST.CDS.1540, Psychrobacter_glaciei_S33_bc28__testmultiplegenomes.RAST.CDS.1537, Psychrobacter_glaciei_S33_bc28__testmultiplegenomes.RAST.CDS.2414, Psychrobacter_glaciei_S33_bc28__testmultiplegenomes.RAST.CDS.1841, Psychrobacter_glaciei_S33_bc28__testmultiplegenomes.RAST.CDS.2413, Psychrobacter_glaciei_S33_bc28__testmultiplegenomes.RAST.CDS.2405, Psychrobacter_glaciei_S33_bc28__testmultiplegenomes.RAST.CDS.2400, Psychrobacter_glaciei_S33_bc28__testmultiplegenomes.RAST.CDS.919, Psychrobacter_glaciei_S33_bc28__testmultiplegenomes.RAST.CDS.2408, Psychrobacter_glaciei_S33_bc28__testmultiplegenomes.RAST.CDS.2391, Psychrobacter_glaciei_S33_bc28__testmultiplegenomes.RAST.CDS.2428, Psychrobacter_glaciei_S33_bc28__testmultiplegenomes.RAST.CDS.2645, Psychrobacter_glaciei_S33_bc28__testmultiplegenomes.RAST.CDS.652, Psychrobacter_glaciei_S33_bc28__testmultiplegenomes.RAST.CDS.2407, Psychrobacter_glaciei_S33_bc28__testmultiplegenomes.RAST.CDS.2393, Psychrobacter_glaciei_S33_bc28__testmultiplegenomes.RAST.CDS.653, Psychrobacter_glaciei_S33_bc28__testmultiplegenomes.RAST.CDS.2411, Psychrobacter_glaciei_S33_bc28__testmultiplegenomes.RAST.CDS.2410, Psychrobacter_glaciei_S33_bc28__testmultiplegenomes.RAST.CDS.2425, Psychrobacter_glaciei_S33_bc28__testmultiplegenomes.RAST.CDS.2426, Psychrobacter_glaciei_S33_bc28__testmultiplegenomes.RAST.CDS.1033, Psychrobacter_glaciei_S33_bc28__testmultiplegenomes.RAST.CDS.2416, Psychrobacter_glaciei_S33_bc28__testmultiplegenomes.RAST.CDS.2243, Psychrobacter_glaciei_S33_bc28__testmultiplegenomes.RAST.CDS.820, Psychrobacter_glaciei_S33_bc28__testmultiplegenomes.RAST.CDS.2432, Psychrobacter_glaciei_S33_bc28__testmultiplegenomes.RAST.CDS.1563, Psychrobacter_glaciei_S33_bc28__testmultiplegenomes.RAST.CDS.1433, Psychrobacter_glaciei_S33_bc28__testmultiplegenomes.RAST.CDS.1410, Psychrobacter_glaciei_S33_bc28__testmultiplegenomes.RAST.CDS.117, Psychrobacter_glaciei_S33_bc28__testmultiplegenomes.RAST.CDS.1615, Psychrobacter_glaciei_S33_bc28__testmultiplegenomes.RAST.CDS.2422, Psychrobacter_glaciei_S33_bc28__testmultiplegenomes.RAST.CDS.1734, Psychrobacter_glaciei_S33_bc28__testmultiplegenomes.RAST.CDS.1196, Psychrobacter_glaciei_S33_bc28__testmultiplegenomes.RAST.CDS.1969, Psychrobacter_glaciei_S33_bc28__testmultiplegenomes.RAST.CDS.1978, Psychrobacter_glaciei_S33_bc28__testmultiplegenomes.RAST.CDS.1405, Psychrobacter_glaciei_S33_bc28__testmultiplegenomes.RAST.CDS.1402, Psychrobacter_glaciei_S33_bc28__testmultiplegenomes.RAST.CDS.1401, Psychrobacter_glaciei_S33_bc28__testmultiplegenomes.RAST.CDS.1400, Psychrobacter_glaciei_S33_bc28__testmultiplegenomes.RAST.CDS.1833, Psychrobacter_glaciei_S33_bc28__testmultiplegenomes.RAST.CDS.1834, Psychrobacter_glaciei_S33_bc28__testmultiplegenomes.RAST.CDS.1742, Psychrobacter_glaciei_S33_bc28__testmultiplegenomes.RAST.CDS.47, Psychrobacter_glaciei_S33_bc28__testmultiplegenomes.RAST.CDS.1182, Psychrobacter_glaciei_S33_bc28__testmultiplegenomes.RAST.CDS.2427, Psychrobacter_glaciei_S33_bc28__testmultiplegenomes.RAST.CDS.2207